Clusters of the STRING functional association network
Organism: Cajanus cajan

Endonuclease/exonuclease/phosphatase superfamily, and RNA-directed DNA polymerase: KK1_047156, KK1_039912, KK1_037763, KK1_035510, KK1_031402, KK1_029885, KK1_029908, KK1_029592, KK1_027047, KK1_002765, KK1_013057, KK1_008846, KK1_007892
Endonuclease/exonuclease/phosphatase superfamily, and Reverse transcriptase zinc-binding domain: KK1_047156, KK1_035510, KK1_031402, KK1_029908, KK1_002765, KK1_008846, KK1_007892
RNA-directed DNA polymerase, and Endonuclease/exonuclease/phosphatase superfamily: KK1_039912, KK1_037763, KK1_029885, KK1_029592, KK1_027047, KK1_013057
Mixed, incl. RNA-directed DNA polymerase, and SUMO is transferred from E1 to E2 (UBE2I, UBC9): KK1_047558, KK1_046439, KK1_045376, KK1_034492, KK1_033288, KK1_032331, KK1_032276, KK1_030609, KK1_030288, KK1_025060, KK1_024773, KK1_001168, KK1_023478, KK1_023964, KK1_009080, KK1_009450, KK1_004731, KK1_019938, KK1_050061
Mixed, incl. SUMO is transferred from E1 to E2 (UBE2I, UBC9), and DNA binding domain with preference for A/T rich regions: KK1_046439, KK1_033288, KK1_009080, KK1_009450, KK1_019938, KK1_050061
Mixed, incl. Endonuclease/Exonuclease/phosphatase family, and RNA-directed DNA polymerase: KK1_047558, KK1_032276, KK1_030288, KK1_025060, KK1_001168
RNA-directed DNA polymerase activity, and AP endonuclease 1: KK1_049287, KK1_047304, KK1_045098, KK1_044627, KK1_044069, KK1_043695, KK1_040972, KK1_039730, KK1_035034, KK1_034376, KK1_033556, KK1_033468, KK1_033371, KK1_032282, KK1_031740, KK1_029725, KK1_029319, KK1_028791, KK1_028048, KK1_026982, KK1_027003, KK1_026145, KK1_025889, KK1_025193, KK1_024590, KK1_024609, KK1_000205, KK1_001102, KK1_003216, KK1_014100, KK1_014369, KK1_014810, KK1_015108, KK1_015780, KK1_023052, KK1_023387, KK1_017928, KK1_018907, KK1_019104, KK1_008674, KK1_009310, KK1_009522, KK1_010134, KK1_010659, KK1_004776, KK1_004742, KK1_005930, KK1_006464, KK1_006532, KK1_006677, KK1_021038, KK1_049627
RNA-directed DNA polymerase activity, and Reverse transcriptase zinc-binding domain: KK1_049287, KK1_047304, KK1_045098, KK1_044627, KK1_044069, KK1_043695, KK1_039730, KK1_035034, KK1_034376, KK1_033468, KK1_033371, KK1_031740, KK1_029725, KK1_029319, KK1_028791, KK1_028048, KK1_027003, KK1_026145, KK1_025889, KK1_024590, KK1_024609, KK1_001102, KK1_003216, KK1_014100, KK1_014810, KK1_015780, KK1_023052, KK1_017928, KK1_018907, KK1_019104, KK1_008674, KK1_010134, KK1_010659, KK1_004742, KK1_005930, KK1_006532, KK1_006677, KK1_049627
RNA-directed DNA polymerase activity, and Reverse transcriptase zinc-binding domain: KK1_049287, KK1_047304, KK1_045098, KK1_044627, KK1_044069, KK1_043695, KK1_035034, KK1_034376, KK1_033371, KK1_031740, KK1_029725, KK1_029319, KK1_028791, KK1_028048, KK1_026145, KK1_025889, KK1_024609, KK1_001102, KK1_003216, KK1_014100, KK1_014810, KK1_015780, KK1_023052, KK1_017928, KK1_018907, KK1_019104, KK1_008674, KK1_010134, KK1_004742, KK1_005930, KK1_006532, KK1_006677, KK1_049627
RNA-directed DNA polymerase activity, and Reverse transcriptase domain: KK1_049287, KK1_047304, KK1_044627, KK1_044069, KK1_043695, KK1_035034, KK1_034376, KK1_033371, KK1_029725, KK1_029319, KK1_028791, KK1_028048, KK1_026145, KK1_025889, KK1_001102, KK1_003216, KK1_014100, KK1_014810, KK1_015780, KK1_023052, KK1_017928, KK1_018907, KK1_019104, KK1_008674, KK1_004742, KK1_005930, KK1_006532, KK1_006677
RNA-directed DNA polymerase activity: KK1_044627, KK1_044069, KK1_043695, KK1_035034, KK1_029725, KK1_029319, KK1_028048, KK1_026145, KK1_025889, KK1_003216, KK1_014100, KK1_015780, KK1_023052, KK1_017928, KK1_019104, KK1_008674, KK1_004742, KK1_005930
RNA-directed DNA polymerase activity: KK1_044069, KK1_043695, KK1_035034, KK1_029319, KK1_028048, KK1_025889, KK1_003216, KK1_014100, KK1_015780, KK1_017928, KK1_004742
RNA-directed DNA polymerase activity: KK1_044069, KK1_043695, KK1_029319, KK1_003216, KK1_014100, KK1_017928
Uncharacterized: KK1_035034, KK1_028048, KK1_025889, KK1_015780, KK1_004742
RNA-directed DNA polymerase activity: KK1_044627, KK1_029725, KK1_026145, KK1_023052, KK1_019104, KK1_008674, KK1_005930
Mixed, incl. RNA-directed DNA polymerase activity: KK1_049287, KK1_047304, KK1_034376, KK1_033371, KK1_028791, KK1_001102, KK1_014810, KK1_018907, KK1_006532, KK1_006677
Uncharacterized: KK1_049287, KK1_034376, KK1_033371, KK1_028791, KK1_018907
AP endonuclease 1, and RNA-directed DNA polymerase activity: KK1_040972, KK1_033556, KK1_032282, KK1_026982, KK1_025193, KK1_000205, KK1_014369, KK1_015108, KK1_023387, KK1_009310, KK1_009522, KK1_004776, KK1_006464, KK1_021038
Uncharacterized: KK1_040972, KK1_032282, KK1_026982, KK1_009522, KK1_006464, KK1_021038
AP endonuclease 1, and RNA-directed DNA polymerase activity: KK1_033556, KK1_000205, KK1_014369, KK1_009310, KK1_004776
Mixed, incl. LDOC1-related, and Ubiquitin conjugating enzyme binding: KK1_048664, KK1_048651, KK1_048418, KK1_047415, KK1_045174, KK1_045139, KK1_044737, KK1_044610, KK1_043881, KK1_043140, KK1_042863, KK1_042459, KK1_042347, KK1_041913, KK1_041124, KK1_040888, KK1_040191, KK1_039725, KK1_039479, KK1_038476, KK1_037282, KK1_036171, KK1_034082, KK1_033473, KK1_033012, KK1_031673, KK1_031630, KK1_030864, KK1_030585, KK1_028622, KK1_028383, KK1_027869, KK1_026194, KK1_024722, KK1_002795, KK1_003907, KK1_015588, KK1_023328, KK1_015806, KK1_015921, KK1_016317, KK1_016434, KK1_016904, KK1_017715, KK1_019726, KK1_024118, KK1_008783, KK1_010683, KK1_006031, KK1_006406, KK1_006577, KK1_008136, KK1_019968, KK1_020269, KK1_020648, KK1_049427, KK1_049480, KK1_048939
Mixed, incl. Ty3 transposon capsid-like protein, and LDOC1-related: KK1_048651, KK1_047415, KK1_045174, KK1_045139, KK1_044737, KK1_043881, KK1_043140, KK1_042863, KK1_042459, KK1_042347, KK1_041913, KK1_041124, KK1_040888, KK1_040191, KK1_039479, KK1_037282, KK1_036171, KK1_033473, KK1_033012, KK1_031630, KK1_030864, KK1_030585, KK1_028622, KK1_027869, KK1_026194, KK1_024722, KK1_003907, KK1_015588, KK1_023328, KK1_015806, KK1_015921, KK1_016434, KK1_017715, KK1_024118, KK1_008783, KK1_010683, KK1_006031, KK1_006406, KK1_020269, KK1_020648, KK1_049427, KK1_049480, KK1_048939
Mixed, incl. Ty3 transposon capsid-like protein, and LDOC1-related: KK1_048651, KK1_045174, KK1_045139, KK1_044737, KK1_043881, KK1_043140, KK1_042863, KK1_042459, KK1_042347, KK1_041913, KK1_041124, KK1_040888, KK1_040191, KK1_039479, KK1_037282, KK1_033473, KK1_031630, KK1_030864, KK1_030585, KK1_027869, KK1_026194, KK1_024722, KK1_015588, KK1_023328, KK1_015806, KK1_015921, KK1_016434, KK1_017715, KK1_024118, KK1_008783, KK1_010683, KK1_006406, KK1_020269, KK1_020648, KK1_049427, KK1_049480, KK1_048939
Mixed, incl. Ty3 transposon capsid-like protein, and LDOC1-related: KK1_048651, KK1_045174, KK1_045139, KK1_044737, KK1_043140, KK1_042347, KK1_041124, KK1_040191, KK1_039479, KK1_037282, KK1_030585, KK1_026194, KK1_024722, KK1_023328, KK1_015806, KK1_015921, KK1_016434, KK1_017715, KK1_008783, KK1_010683, KK1_006406, KK1_020269, KK1_020648, KK1_049427, KK1_048939
Mixed, incl. Ty3 transposon capsid-like protein, and Ubiquitin conjugating enzyme binding: KK1_048651, KK1_045174, KK1_043140, KK1_042347, KK1_041124, KK1_040191, KK1_039479, KK1_037282, KK1_026194, KK1_024722, KK1_023328, KK1_015806, KK1_015921, KK1_010683, KK1_006406, KK1_020648, KK1_048939
Mixed, incl. Ty3 transposon capsid-like protein, and Ubiquitin conjugating enzyme binding: KK1_045174, KK1_043140, KK1_042347, KK1_041124, KK1_040191, KK1_026194, KK1_023328, KK1_015921, KK1_010683, KK1_020648, KK1_048939
Mixed, incl. Ty3 transposon capsid-like protein: KK1_045174, KK1_043140, KK1_042347, KK1_015921, KK1_020648
Mixed, incl. Ty3 transposon capsid-like protein, and Gag-polyprotein putative aspartyl protease: KK1_045139, KK1_030585, KK1_016434, KK1_008783, KK1_020269, KK1_049427
Mixed, incl. LDOC1-related, and RNA helicase activity: KK1_043881, KK1_041913, KK1_040888, KK1_033473, KK1_031630, KK1_024118, KK1_049480
Mixed, incl. Gag-polyprotein putative aspartyl protease, and Retroviral aspartyl protease: KK1_048664, KK1_048418, KK1_044610, KK1_039725, KK1_038476, KK1_034082, KK1_031673, KK1_028383, KK1_002795, KK1_016317, KK1_016904, KK1_019726, KK1_006577, KK1_008136, KK1_019968
Gag-polyprotein putative aspartyl protease, and LDOC1-related: KK1_048418, KK1_039725, KK1_038476, KK1_031673, KK1_028383, KK1_016317, KK1_016904, KK1_006577, KK1_008136, KK1_019968
Gag-polyprotein putative aspartyl protease, and LDOC1-related: KK1_048418, KK1_038476, KK1_031673, KK1_016317, KK1_019968
P-type ATPase, subfamily IIIA, and Pyrophosphate hydrolysis: KK1_046579, KK1_040849, KK1_038217, KK1_035758, KK1_032164, KK1_031344, KK1_029858, KK1_027519, KK1_002283, KK1_003589, KK1_019158, KK1_010027, KK1_011298, KK1_006786, KK1_007093, KK1_019746
Gag-polyprotein putative aspartyl protease, and LDOC1-related: KK1_039725, KK1_028383, KK1_016904, KK1_006577, KK1_008136
Retroviral aspartyl protease: KK1_048664, KK1_044610, KK1_034082, KK1_002795, KK1_019726
Aspartyl protease, and Retroviral aspartyl protease: KK1_047675, KK1_047528, KK1_046240, KK1_045211, KK1_043659, KK1_039749, KK1_032037, KK1_027260, KK1_024768, KK1_001191, KK1_015628, KK1_006221, KK1_007786
LDOC1-related, and Aspartyl protease: KK1_047675, KK1_047528, KK1_045211, KK1_043659, KK1_027260, KK1_024768, KK1_007786
P-type ATPase, subfamily IIIA, and Pyrophosphate hydrolysis: KK1_046579, KK1_035758, KK1_032164, KK1_031344, KK1_029858, KK1_027519, KK1_003589, KK1_019158, KK1_010027, KK1_007093, KK1_019746
Aspartyl protease: KK1_046240, KK1_039749, KK1_032037, KK1_001191, KK1_015628, KK1_006221
DDE transposase sub-family, and Zinc finger, CCHC-type: KK1_048931, KK1_048820, KK1_046870, KK1_046251, KK1_046054, KK1_045910, KK1_045088, KK1_044729, KK1_044556, KK1_041509, KK1_038303, KK1_037466, KK1_036557, KK1_034696, KK1_034681, KK1_032533, KK1_032367, KK1_031210, KK1_030884, KK1_030515, KK1_029784, KK1_029632, KK1_000229, KK1_001505, KK1_001954, KK1_001915, KK1_002839, KK1_003544, KK1_003979, KK1_017363, KK1_012790, KK1_009625, KK1_011056, KK1_011143, KK1_007169, KK1_049139, KK1_048708
